DTDP-L-rhamnose biosynthesis in Flavobacterium micromati

Class: Carbohydrate biosynthesis. Proteins placed by automatic annotation (unreviewed entries).

Member: dTDP-4-dehydrorhamnose 3,5-epimerase (EC 5.1.3.13). Genes: SAMN05444372_106161 (A0A1M5KAI3)
  dTDP-4-dehydro-6-deoxy-alpha-D-glucose = dTDP-4-dehydro-beta-L-rhamnose [RHEA:16969]
Member: dTDP-4-dehydrorhamnose reductase (EC 1.1.1.133). Genes: SAMN05444372_106167 (A0A1M5K9Y2)
  dTDP-beta-L-rhamnose + NADP(+) = dTDP-4-dehydro-beta-L-rhamnose + NADPH + H(+) [RHEA:21796]
